MapMan bin: Solute transport > carrier-mediated transport > CDF superfamily > CaCA family
Species: Lactuca sativa
Database: MapMan bin assignment (PLAZA 5.0)
Identifier: 24.2.9.1
Parent bin: Solute transport > carrier-mediated transport > CDF superfamily
Child terms with annotated genes: Solute transport > carrier-mediated transport > CDF superfamily > CaCA family > cation antiporter (CAX) (11); Solute transport > carrier-mediated transport > CDF superfamily > CaCA family > cation:calcium cation exchanger (CCX) (8); Solute transport > carrier-mediated transport > CDF superfamily > CaCA family > magnesium cation:proton antiporter (MHX) (1); Solute transport > carrier-mediated transport > CDF superfamily > CaCA family > cation exchanger (NCL/EF-CAX) (12)

Solute transport > carrier-mediated transport > CDF superfamily > CaCA family > cation antiporter (CAX) (11):
Lsat_1_v5_gn_1_39720, Lsat_1_v5_gn_4_23640, Lsat_1_v5_gn_5_121441, Lsat_1_v5_gn_5_150660, Lsat_1_v5_gn_5_171340, Lsat_1_v5_gn_7_6240, Lsat_1_v5_gn_7_87940, Lsat_1_v5_gn_8_102180, Lsat_1_v5_gn_8_70980, Lsat_1_v5_gn_9_103240, Lsat_1_v5_gn_9_124621

Solute transport > carrier-mediated transport > CDF superfamily > CaCA family > cation:calcium cation exchanger (CCX) (8):
Lsat_1_v5_gn_1_38401, Lsat_1_v5_gn_2_64181, Lsat_1_v5_gn_8_85581, Lsat_1_v5_gn_6_31460, Lsat_1_v5_gn_5_140220, Lsat_1_v5_gn_3_61900, Lsat_1_v5_gn_6_31481, Lsat_1_v5_gn_2_103720

Solute transport > carrier-mediated transport > CDF superfamily > CaCA family > magnesium cation:proton antiporter (MHX) (1):
- Lsat_1_v5_gn_5_191280

Solute transport > carrier-mediated transport > CDF superfamily > CaCA family > cation exchanger (NCL/EF-CAX) (12):
Lsat_1_v5_gn_1_106620, Lsat_1_v5_gn_5_128980, Lsat_1_v5_gn_5_129021, Lsat_1_v5_gn_5_129040, Lsat_1_v5_gn_5_129180, Lsat_1_v5_gn_7_102981, Lsat_1_v5_gn_7_103000, Lsat_1_v5_gn_7_23561, Lsat_1_v5_gn_7_23581, Lsat_1_v5_gn_7_23661, Lsat_1_v5_gn_8_137540, Lsat_1_v5_gn_9_99061
